Organism: Drosophila ananassae. Proteins placed by automatic annotation (unreviewed entries).

Sub-pathway: AMP from adenine
Step 1 of 1: adenine phosphoribosyltransferase (EC 2.4.2.7). Genes: Dana\GF24950 (GF24950, B3M785)
  AMP + diphosphate = 5-phospho-alpha-D-ribose 1-diphosphate + adenine [RHEA:16609]

Sub-pathway: AMP from adenosine
Step 1 of 1: adenosine kinase (EC 2.7.1.20). Genes: Dana\GF17233 (GF17233, B3LZN2), Dana\GF25174 (GF25174, B3MAT9), Dana\GF12238 (GF12238, B3MI59)
  adenosine + ATP = AMP + ADP + H(+) [RHEA:20824]

Pathway: AMP biosynthesis via salvage pathway (purine metabolism) in Drosophila ananassae.
